Hydrogen sulfide biosynthesis in Brucella thiophenivorans

Class: Sulfur metabolism. Proteins placed by automatic annotation (unreviewed entries).

Sub-pathway: sulfite from sulfate
Step 1 of 3: sulfate adenylyltransferase (EC 2.7.7.4). Genes: cysD (CEV31_1410, A0A256G016)
  sulfate + ATP + H(+) = adenosine 5'-phosphosulfate + diphosphate [RHEA:18133]
Step 1 of 3: sulfate adenylyltransferase (EC 2.7.7.4); adenylyl-sulfate kinase (EC 2.7.1.25). Genes: cysC (CEV31_1411, A0A256FYT2)
  sulfate + ATP + H(+) = adenosine 5'-phosphosulfate + diphosphate [RHEA:18133]
  adenosine 5'-phosphosulfate + ATP = 3'-phosphoadenylyl sulfate + ADP + H(+) [RHEA:24152]
